Proline degradation in Desulfomicrobium baculatum DSM 4028

Genome GCF_000023225.1 (Thermodesulfobacteriota); 2 of 2 orthologous groups present.

- AdhE, Succinate-semialdehyde dehydrogenase (COG1012; EC 1.2.1.16): DBAC_RS10710 (WP_015774317.1, 486 aa), DBAC_RS14130 (WP_015774987.1, 491 aa), DBAC_RS16055 (WP_015775373.1, 1001 aa)
  (1) succinate semialdehyde + NADP(+) + H2O = succinate + NADPH + 2 H(+). (2) succinate semialdehyde + NAD(+) + H2O = succinate + NADH + 2 H(+)
- PutA, Proline dehydrogenase (COG0506; EC 1.5.5.2): DBAC_RS16055 (WP_015775373.1, 1001 aa)
  L-proline + a quinone = (S)-1-pyrroline-5-carboxylate + a quinol + H(+)
